GAPFILLING (hanpo-GEM): Reactions with no subsystem (part 15 of 16)
Organism: Ogataea polymorpha
2194 reactions and 362 genes.

1943. PI 3-P phosphatase (1-18:3, 2-18:1), cell envelope (t_0877)
   H2O + 1-phosphatidyl-1D-myo-inositol 3-phosphate (1-18:3, 2-18:1) => phosphate + 1-phosphatidyl-1D-myo-inositol (1-18:3, 2-18:1)  (cell envelope)
   Genes: Hanpo2_17384
   Note: Included by getModelFromHomology

1944. phosphatidylinositol 4-kinase (1-18:3, 2-18:1), cell envelope (t_0638)
   ATP + 1-phosphatidyl-1D-myo-inositol (1-18:3, 2-18:1) => H+ + ADP + 1-phosphatidyl-1D-myo-inositol 4-phosphate (1-18:3, 2-18:1)  (cell envelope)
   Genes: Hanpo2_15090 or Hanpo2_17481 or Hanpo2_15090 or Hanpo2_17481
   Note: Included by getModelFromHomology

1945. PI 4-P 5-kinase (1-18:3, 2-18:1), cell envelope (t_0683)
   ATP + 1-phosphatidyl-1D-myo-inositol 4-phosphate (1-18:3, 2-18:1) => H+ + ADP + 1-phosphatidyl-1D-myo-inositol 4,5-bisphosphate (1-18:3, 2-18:1)  (cell envelope)
   Genes: Hanpo2_45305
   Note: Included by getModelFromHomology

1946. PI 4,5-P2 phosphatase (1-18:3, 2-18:1), cell envelope (t_0976)
   H2O + 1-phosphatidyl-1D-myo-inositol 4,5-bisphosphate (1-18:3, 2-18:1) => phosphate + 1-phosphatidyl-1D-myo-inositol 4-phosphate (1-18:3, 2-18:1)  (cell envelope)
   Genes: Hanpo2_17384
   Note: Included by getModelFromHomology

1947. PI 4-P phosphatase (1-18:3, 2-18:1), cell envelope (t_0913)
   H2O + 1-phosphatidyl-1D-myo-inositol 4-phosphate (1-18:3, 2-18:1) => phosphate + 1-phosphatidyl-1D-myo-inositol (1-18:3, 2-18:1)  (cell envelope)
   Genes: Hanpo2_17384
   Note: Included by getModelFromHomology

1948. PI phospholipase B (1-18:3, 2-18:1), cell envelope (t_0839)
   H2O + 1-phosphatidyl-1D-myo-inositol (1-18:3, 2-18:1) => H+ + oleate + 1-acylglycerophosphoinositol (18:3)  (cell envelope)
   Genes: Hanpo2_15456
   Note: Included by getModelFromHomology

1949. LPI phospholipase B (18:3), cell envelope (t_0848)
   H2O + 1-acylglycerophosphoinositol (18:3) => H+ + linolenate + sn-glycero-3-phosphoinositol  (cell envelope)
   Genes: Hanpo2_15456
   Note: Included by getModelFromHomology

1950. PI 3,5-P2 phosphatase (1-16:0, 2-18:2), cell envelope (t_0950)
   H2O + 1-phosphatidyl-1D-myo-inositol 3,5-bisphosphate (1-16:0, 2-18:2) => phosphate + 1-phosphatidyl-1D-myo-inositol 3-phosphate (1-16:0, 2-18:2)  (cell envelope)
   Genes: Hanpo2_17384
   Note: Included by getModelFromHomology

1951. PI 3-P phosphatase (1-16:0, 2-18:2), cell envelope (t_0878)
   H2O + 1-phosphatidyl-1D-myo-inositol 3-phosphate (1-16:0, 2-18:2) => phosphate + 1-phosphatidyl-1D-myo-inositol (1-16:0, 2-18:2)  (cell envelope)
   Genes: Hanpo2_17384
   Note: Included by getModelFromHomology

1952. phosphatidylinositol 4-kinase (1-16:0, 2-18:2), cell envelope (t_0639)
   ATP + 1-phosphatidyl-1D-myo-inositol (1-16:0, 2-18:2) => H+ + ADP + 1-phosphatidyl-1D-myo-inositol 4-phosphate (1-16:0, 2-18:2)  (cell envelope)
   Genes: Hanpo2_15090 or Hanpo2_17481 or Hanpo2_15090 or Hanpo2_17481
   Note: Included by getModelFromHomology

1953. PI 4-P 5-kinase (1-16:0, 2-18:2), cell envelope (t_0684)
   ATP + 1-phosphatidyl-1D-myo-inositol 4-phosphate (1-16:0, 2-18:2) => H+ + ADP + 1-phosphatidyl-1D-myo-inositol 4,5-bisphosphate (1-16:0, 2-18:2)  (cell envelope)
   Genes: Hanpo2_45305
   Note: Included by getModelFromHomology

1954. PI 4,5-P2 phosphatase (1-16:0, 2-18:2), cell envelope (t_0977)
   H2O + 1-phosphatidyl-1D-myo-inositol 4,5-bisphosphate (1-16:0, 2-18:2) => phosphate + 1-phosphatidyl-1D-myo-inositol 4-phosphate (1-16:0, 2-18:2)  (cell envelope)
   Genes: Hanpo2_17384
   Note: Included by getModelFromHomology

1955. PI 4-P phosphatase (1-16:0, 2-18:2), cell envelope (t_0914)
   H2O + 1-phosphatidyl-1D-myo-inositol 4-phosphate (1-16:0, 2-18:2) => phosphate + 1-phosphatidyl-1D-myo-inositol (1-16:0, 2-18:2)  (cell envelope)
   Genes: Hanpo2_17384
   Note: Included by getModelFromHomology

1956. PI phospholipase B (1-16:0, 2-18:2), cell envelope (t_0840)
   H2O + 1-phosphatidyl-1D-myo-inositol (1-16:0, 2-18:2) => H+ + 1-acylglycerophosphoinositol (16:0) + linoleate  (cell envelope)
   Genes: Hanpo2_15456
   Note: Included by getModelFromHomology

1957. PI 3,5-P2 phosphatase (1-18:0, 2-18:2), cell envelope (t_0951)
   H2O + 1-phosphatidyl-1D-myo-inositol 3,5-bisphosphate (1-18:0, 2-18:2) => phosphate + 1-phosphatidyl-1D-myo-inositol 3-phosphate (1-18:0, 2-18:2)  (cell envelope)
   Genes: Hanpo2_17384
   Note: Included by getModelFromHomology

1958. PI 3-P phosphatase (1-18:0, 2-18:2), cell envelope (t_0879)
   H2O + 1-phosphatidyl-1D-myo-inositol 3-phosphate (1-18:0, 2-18:2) => phosphate + 1-phosphatidyl-1D-myo-inositol (1-18:0, 2-18:2)  (cell envelope)
   Genes: Hanpo2_17384
   Note: Included by getModelFromHomology

1959. phosphatidylinositol 4-kinase (1-18:0, 2-18:2), cell envelope (t_0640)
   ATP + 1-phosphatidyl-1D-myo-inositol (1-18:0, 2-18:2) => H+ + ADP + 1-phosphatidyl-1D-myo-inositol 4-phosphate (1-18:0, 2-18:2)  (cell envelope)
   Genes: Hanpo2_15090 or Hanpo2_17481 or Hanpo2_15090 or Hanpo2_17481
   Note: Included by getModelFromHomology

1960. PI 4-P 5-kinase (1-18:0, 2-18:2), cell envelope (t_0685)
   ATP + 1-phosphatidyl-1D-myo-inositol 4-phosphate (1-18:0, 2-18:2) => H+ + ADP + 1-phosphatidyl-1D-myo-inositol 4,5-bisphosphate (1-18:0, 2-18:2)  (cell envelope)
   Genes: Hanpo2_45305
   Note: Included by getModelFromHomology

1961. PI 4,5-P2 phosphatase (1-18:0, 2-18:2), cell envelope (t_0978)
   H2O + 1-phosphatidyl-1D-myo-inositol 4,5-bisphosphate (1-18:0, 2-18:2) => phosphate + 1-phosphatidyl-1D-myo-inositol 4-phosphate (1-18:0, 2-18:2)  (cell envelope)
   Genes: Hanpo2_17384
   Note: Included by getModelFromHomology

1962. PI 4-P phosphatase (1-18:0, 2-18:2), cell envelope (t_0915)
   H2O + 1-phosphatidyl-1D-myo-inositol 4-phosphate (1-18:0, 2-18:2) => phosphate + 1-phosphatidyl-1D-myo-inositol (1-18:0, 2-18:2)  (cell envelope)
   Genes: Hanpo2_17384
   Note: Included by getModelFromHomology

1963. PI phospholipase B (1-18:0, 2-18:2), cell envelope (t_0841)
   H2O + 1-phosphatidyl-1D-myo-inositol (1-18:0, 2-18:2) => H+ + 1-acylglycerophosphoinositol (18:0) + linoleate  (cell envelope)
   Genes: Hanpo2_15456
   Note: Included by getModelFromHomology

1964. PI 3,5-P2 phosphatase (1-18:2, 2-18:2), cell envelope (t_0952)
   H2O + 1-phosphatidyl-1D-myo-inositol 3,5-bisphosphate (1-18:2, 2-18:2) => phosphate + 1-phosphatidyl-1D-myo-inositol 3-phosphate (1-18:2, 2-18:2)  (cell envelope)
   Genes: Hanpo2_17384
   Note: Included by getModelFromHomology

1965. PI 3-P phosphatase (1-18:2, 2-18:2), cell envelope (t_0880)
   H2O + 1-phosphatidyl-1D-myo-inositol 3-phosphate (1-18:2, 2-18:2) => phosphate + 1-phosphatidyl-1D-myo-inositol (1-18:2, 2-18:2)  (cell envelope)
   Genes: Hanpo2_17384
   Note: Included by getModelFromHomology

1966. phosphatidylinositol 4-kinase (1-18:2, 2-18:2), cell envelope (t_0641)
   ATP + 1-phosphatidyl-1D-myo-inositol (1-18:2, 2-18:2) => H+ + ADP + 1-phosphatidyl-1D-myo-inositol 4-phosphate (1-18:2, 2-18:2)  (cell envelope)
   Genes: Hanpo2_15090 or Hanpo2_17481 or Hanpo2_15090 or Hanpo2_17481
   Note: Included by getModelFromHomology

1967. PI 4-P 5-kinase (1-18:2, 2-18:2), cell envelope (t_0686)
   ATP + 1-phosphatidyl-1D-myo-inositol 4-phosphate (1-18:2, 2-18:2) => H+ + ADP + 1-phosphatidyl-1D-myo-inositol 4,5-bisphosphate (1-18:2, 2-18:2)  (cell envelope)
   Genes: Hanpo2_45305
   Note: Included by getModelFromHomology

1968. PI 4,5-P2 phosphatase (1-18:2, 2-18:2), cell envelope (t_0979)
   H2O + 1-phosphatidyl-1D-myo-inositol 4,5-bisphosphate (1-18:2, 2-18:2) => phosphate + 1-phosphatidyl-1D-myo-inositol 4-phosphate (1-18:2, 2-18:2)  (cell envelope)
   Genes: Hanpo2_17384
   Note: Included by getModelFromHomology

1969. PI 4-P phosphatase (1-18:2, 2-18:2), cell envelope (t_0916)
   H2O + 1-phosphatidyl-1D-myo-inositol 4-phosphate (1-18:2, 2-18:2) => phosphate + 1-phosphatidyl-1D-myo-inositol (1-18:2, 2-18:2)  (cell envelope)
   Genes: Hanpo2_17384
   Note: Included by getModelFromHomology

1970. PI phospholipase B (1-18:2, 2-18:2), cell envelope (t_0842)
   H2O + 1-phosphatidyl-1D-myo-inositol (1-18:2, 2-18:2) => H+ + linoleate + 1-acylglycerophosphoinositol (18:2)  (cell envelope)
   Genes: Hanpo2_15456
   Note: Included by getModelFromHomology

1971. PI 3,5-P2 phosphatase (1-18:3, 2-18:2), cell envelope (t_0953)
   H2O + 1-phosphatidyl-1D-myo-inositol 3,5-bisphosphate (1-18:3, 2-18:2) => phosphate + 1-phosphatidyl-1D-myo-inositol 3-phosphate (1-18:3, 2-18:2)  (cell envelope)
   Genes: Hanpo2_17384
   Note: Included by getModelFromHomology

1972. PI 3-P phosphatase (1-18:3, 2-18:2), cell envelope (t_0881)
   H2O + 1-phosphatidyl-1D-myo-inositol 3-phosphate (1-18:3, 2-18:2) => phosphate + 1-phosphatidyl-1D-myo-inositol (1-18:3, 2-18:2)  (cell envelope)
   Genes: Hanpo2_17384
   Note: Included by getModelFromHomology

1973. phosphatidylinositol 4-kinase (1-18:3, 2-18:2), cell envelope (t_0642)
   ATP + 1-phosphatidyl-1D-myo-inositol (1-18:3, 2-18:2) => H+ + ADP + 1-phosphatidyl-1D-myo-inositol 4-phosphate (1-18:3, 2-18:2)  (cell envelope)
   Genes: Hanpo2_15090 or Hanpo2_17481 or Hanpo2_15090 or Hanpo2_17481
   Note: Included by getModelFromHomology

1974. PI 4-P 5-kinase (1-18:3, 2-18:2), cell envelope (t_0687)
   ATP + 1-phosphatidyl-1D-myo-inositol 4-phosphate (1-18:3, 2-18:2) => H+ + ADP + 1-phosphatidyl-1D-myo-inositol 4,5-bisphosphate (1-18:3, 2-18:2)  (cell envelope)
   Genes: Hanpo2_45305
   Note: Included by getModelFromHomology

1975. PI 4,5-P2 phosphatase (1-18:3, 2-18:2), cell envelope (t_0980)
   H2O + 1-phosphatidyl-1D-myo-inositol 4,5-bisphosphate (1-18:3, 2-18:2) => phosphate + 1-phosphatidyl-1D-myo-inositol 4-phosphate (1-18:3, 2-18:2)  (cell envelope)
   Genes: Hanpo2_17384
   Note: Included by getModelFromHomology

1976. PI 4-P phosphatase (1-18:3, 2-18:2), cell envelope (t_0917)
   H2O + 1-phosphatidyl-1D-myo-inositol 4-phosphate (1-18:3, 2-18:2) => phosphate + 1-phosphatidyl-1D-myo-inositol (1-18:3, 2-18:2)  (cell envelope)
   Genes: Hanpo2_17384
   Note: Included by getModelFromHomology

1977. PI phospholipase B (1-18:3, 2-18:2), cell envelope (t_0843)
   H2O + 1-phosphatidyl-1D-myo-inositol (1-18:3, 2-18:2) => H+ + linoleate + 1-acylglycerophosphoinositol (18:3)  (cell envelope)
   Genes: Hanpo2_15456
   Note: Included by getModelFromHomology

1978. PI 3,5-P2 phosphatase (1-16:0, 2-18:3), cell envelope (t_0954)
   H2O + 1-phosphatidyl-1D-myo-inositol 3,5-bisphosphate (1-16:0, 2-18:3) => phosphate + 1-phosphatidyl-1D-myo-inositol 3-phosphate (1-16:0, 2-18:3)  (cell envelope)
   Genes: Hanpo2_17384
   Note: Included by getModelFromHomology

1979. PI 3-P phosphatase (1-16:0, 2-18:3), cell envelope (t_0882)
   H2O + 1-phosphatidyl-1D-myo-inositol 3-phosphate (1-16:0, 2-18:3) => phosphate + 1-phosphatidyl-1D-myo-inositol (1-16:0, 2-18:3)  (cell envelope)
   Genes: Hanpo2_17384
   Note: Included by getModelFromHomology

1980. phosphatidylinositol 4-kinase (1-16:0, 2-18:3), cell envelope (t_0643)
   ATP + 1-phosphatidyl-1D-myo-inositol (1-16:0, 2-18:3) => H+ + ADP + 1-phosphatidyl-1D-myo-inositol 4-phosphate (1-16:0, 2-18:3)  (cell envelope)
   Genes: Hanpo2_15090 or Hanpo2_17481 or Hanpo2_15090 or Hanpo2_17481
   Note: Included by getModelFromHomology

1981. PI 4-P 5-kinase (1-16:0, 2-18:3), cell envelope (t_0688)
   ATP + 1-phosphatidyl-1D-myo-inositol 4-phosphate (1-16:0, 2-18:3) => H+ + ADP + 1-phosphatidyl-1D-myo-inositol 4,5-bisphosphate (1-16:0, 2-18:3)  (cell envelope)
   Genes: Hanpo2_45305
   Note: Included by getModelFromHomology

1982. PI 4,5-P2 phosphatase (1-16:0, 2-18:3), cell envelope (t_0981)
   H2O + 1-phosphatidyl-1D-myo-inositol 4,5-bisphosphate (1-16:0, 2-18:3) => phosphate + 1-phosphatidyl-1D-myo-inositol 4-phosphate (1-16:0, 2-18:3)  (cell envelope)
   Genes: Hanpo2_17384
   Note: Included by getModelFromHomology

1983. PI 4-P phosphatase (1-16:0, 2-18:3), cell envelope (t_0918)
   H2O + 1-phosphatidyl-1D-myo-inositol 4-phosphate (1-16:0, 2-18:3) => phosphate + 1-phosphatidyl-1D-myo-inositol (1-16:0, 2-18:3)  (cell envelope)
   Genes: Hanpo2_17384
   Note: Included by getModelFromHomology

1984. PI phospholipase B (1-16:0, 2-18:3), cell envelope (t_0844)
   H2O + 1-phosphatidyl-1D-myo-inositol (1-16:0, 2-18:3) => H+ + 1-acylglycerophosphoinositol (16:0) + linolenate  (cell envelope)
   Genes: Hanpo2_15456
   Note: Included by getModelFromHomology

1985. PI 3,5-P2 phosphatase (1-18:0, 2-18:3), cell envelope (t_0955)
   H2O + 1-phosphatidyl-1D-myo-inositol 3,5-bisphosphate (1-18:0, 2-18:3) => phosphate + 1-phosphatidyl-1D-myo-inositol 3-phosphate (1-18:0, 2-18:3)  (cell envelope)
   Genes: Hanpo2_17384
   Note: Included by getModelFromHomology

1986. PI 3-P phosphatase (1-18:0, 2-18:3), cell envelope (t_0883)
   H2O + 1-phosphatidyl-1D-myo-inositol 3-phosphate (1-18:0, 2-18:3) => phosphate + 1-phosphatidyl-1D-myo-inositol (1-18:0, 2-18:3)  (cell envelope)
   Genes: Hanpo2_17384
   Note: Included by getModelFromHomology

1987. phosphatidylinositol 4-kinase (1-18:0, 2-18:3), cell envelope (t_0644)
   ATP + 1-phosphatidyl-1D-myo-inositol (1-18:0, 2-18:3) => H+ + ADP + 1-phosphatidyl-1D-myo-inositol 4-phosphate (1-18:0, 2-18:3)  (cell envelope)
   Genes: Hanpo2_15090 or Hanpo2_17481 or Hanpo2_15090 or Hanpo2_17481
   Note: Included by getModelFromHomology

1988. PI 4-P 5-kinase (1-18:0, 2-18:3), cell envelope (t_0689)
   ATP + 1-phosphatidyl-1D-myo-inositol 4-phosphate (1-18:0, 2-18:3) => H+ + ADP + 1-phosphatidyl-1D-myo-inositol 4,5-bisphosphate (1-18:0, 2-18:3)  (cell envelope)
   Genes: Hanpo2_45305
   Note: Included by getModelFromHomology

1989. PI 4,5-P2 phosphatase (1-18:0, 2-18:3), cell envelope (t_0982)
   H2O + 1-phosphatidyl-1D-myo-inositol 4,5-bisphosphate (1-18:0, 2-18:3) => phosphate + 1-phosphatidyl-1D-myo-inositol 4-phosphate (1-18:0, 2-18:3)  (cell envelope)
   Genes: Hanpo2_17384
   Note: Included by getModelFromHomology

1990. PI 4-P phosphatase (1-18:0, 2-18:3), cell envelope (t_0919)
   H2O + 1-phosphatidyl-1D-myo-inositol 4-phosphate (1-18:0, 2-18:3) => phosphate + 1-phosphatidyl-1D-myo-inositol (1-18:0, 2-18:3)  (cell envelope)
   Genes: Hanpo2_17384
   Note: Included by getModelFromHomology

1991. PI phospholipase B (1-18:0, 2-18:3), cell envelope (t_0845)
   H2O + 1-phosphatidyl-1D-myo-inositol (1-18:0, 2-18:3) => H+ + 1-acylglycerophosphoinositol (18:0) + linolenate  (cell envelope)
   Genes: Hanpo2_15456
   Note: Included by getModelFromHomology

1992. PI 3,5-P2 phosphatase (1-18:3, 2-18:3), cell envelope (t_0956)
   H2O + 1-phosphatidyl-1D-myo-inositol 3,5-bisphosphate (1-18:3, 2-18:3) => phosphate + 1-phosphatidyl-1D-myo-inositol 3-phosphate (1-18:3, 2-18:3)  (cell envelope)
   Genes: Hanpo2_17384
   Note: Included by getModelFromHomology

1993. PI 3-P phosphatase (1-18:3, 2-18:3), cell envelope (t_0884)
   H2O + 1-phosphatidyl-1D-myo-inositol 3-phosphate (1-18:3, 2-18:3) => phosphate + 1-phosphatidyl-1D-myo-inositol (1-18:3, 2-18:3)  (cell envelope)
   Genes: Hanpo2_17384
   Note: Included by getModelFromHomology

1994. phosphatidylinositol 4-kinase (1-18:3, 2-18:3), cell envelope (t_0645)
   ATP + 1-phosphatidyl-1D-myo-inositol (1-18:3, 2-18:3) => H+ + ADP + 1-phosphatidyl-1D-myo-inositol 4-phosphate (1-18:3, 2-18:3)  (cell envelope)
   Genes: Hanpo2_15090 or Hanpo2_17481 or Hanpo2_15090 or Hanpo2_17481
   Note: Included by getModelFromHomology

1995. PI 4-P 5-kinase (1-18:3, 2-18:3), cell envelope (t_0690)
   ATP + 1-phosphatidyl-1D-myo-inositol 4-phosphate (1-18:3, 2-18:3) => H+ + ADP + 1-phosphatidyl-1D-myo-inositol 4,5-bisphosphate (1-18:3, 2-18:3)  (cell envelope)
   Genes: Hanpo2_45305
   Note: Included by getModelFromHomology

1996. PI 4,5-P2 phosphatase (1-18:3, 2-18:3), cell envelope (t_0983)
   H2O + 1-phosphatidyl-1D-myo-inositol 4,5-bisphosphate (1-18:3, 2-18:3) => phosphate + 1-phosphatidyl-1D-myo-inositol 4-phosphate (1-18:3, 2-18:3)  (cell envelope)
   Genes: Hanpo2_17384
   Note: Included by getModelFromHomology

1997. PI 4-P phosphatase (1-18:3, 2-18:3), cell envelope (t_0920)
   H2O + 1-phosphatidyl-1D-myo-inositol 4-phosphate (1-18:3, 2-18:3) => phosphate + 1-phosphatidyl-1D-myo-inositol (1-18:3, 2-18:3)  (cell envelope)
   Genes: Hanpo2_17384
   Note: Included by getModelFromHomology

1998. PI phospholipase B (1-18:3, 2-18:3), cell envelope (t_0846)
   H2O + 1-phosphatidyl-1D-myo-inositol (1-18:3, 2-18:3) => H+ + linolenate + 1-acylglycerophosphoinositol (18:3)  (cell envelope)
   Genes: Hanpo2_15456
   Note: Included by getModelFromHomology

1999. PI 3,5-P2 phosphatase (1-18:2, 2-18:1), cytoplasm (t_0957)
   H2O + 1-phosphatidyl-1D-myo-inositol 3,5-bisphosphate (1-18:2, 2-18:1) => phosphate + 1-phosphatidyl-1D-myo-inositol 3-phosphate (1-18:2, 2-18:1)  (cytoplasm)
   Genes: Hanpo2_17384
   Note: Included by getModelFromHomology

2000. PI 3-P phosphatase (1-18:2, 2-18:1), cytoplasm (t_0885)
   H2O + 1-phosphatidyl-1D-myo-inositol 3-phosphate (1-18:2, 2-18:1) => phosphate + 1-phosphatidyl-1D-myo-inositol (1-18:2, 2-18:1)  (cytoplasm)
   Genes: Hanpo2_17384
   Note: Included by getModelFromHomology

2001. PI 3,5-P2 phosphatase (1-18:3, 2-18:1), cytoplasm (t_0958)
   H2O + 1-phosphatidyl-1D-myo-inositol 3,5-bisphosphate (1-18:3, 2-18:1) => phosphate + 1-phosphatidyl-1D-myo-inositol 3-phosphate (1-18:3, 2-18:1)  (cytoplasm)
   Genes: Hanpo2_17384
   Note: Included by getModelFromHomology

2002. PI 3-P phosphatase (1-18:3, 2-18:1), cytoplasm (t_0886)
   H2O + 1-phosphatidyl-1D-myo-inositol 3-phosphate (1-18:3, 2-18:1) => phosphate + 1-phosphatidyl-1D-myo-inositol (1-18:3, 2-18:1)  (cytoplasm)
   Genes: Hanpo2_17384
   Note: Included by getModelFromHomology

2003. PI 3,5-P2 phosphatase (1-16:0, 2-18:2), cytoplasm (t_0959)
   H2O + 1-phosphatidyl-1D-myo-inositol 3,5-bisphosphate (1-16:0, 2-18:2) => phosphate + 1-phosphatidyl-1D-myo-inositol 3-phosphate (1-16:0, 2-18:2)  (cytoplasm)
   Genes: Hanpo2_17384
   Note: Included by getModelFromHomology

2004. PI 3-P phosphatase (1-16:0, 2-18:2), cytoplasm (t_0887)
   H2O + 1-phosphatidyl-1D-myo-inositol 3-phosphate (1-16:0, 2-18:2) => phosphate + 1-phosphatidyl-1D-myo-inositol (1-16:0, 2-18:2)  (cytoplasm)
   Genes: Hanpo2_17384
   Note: Included by getModelFromHomology

2005. PI 3,5-P2 phosphatase (1-18:0, 2-18:2), cytoplasm (t_0960)
   H2O + 1-phosphatidyl-1D-myo-inositol 3,5-bisphosphate (1-18:0, 2-18:2) => phosphate + 1-phosphatidyl-1D-myo-inositol 3-phosphate (1-18:0, 2-18:2)  (cytoplasm)
   Genes: Hanpo2_17384
   Note: Included by getModelFromHomology

2006. PI 3-P phosphatase (1-18:0, 2-18:2), cytoplasm (t_0888)
   H2O + 1-phosphatidyl-1D-myo-inositol 3-phosphate (1-18:0, 2-18:2) => phosphate + 1-phosphatidyl-1D-myo-inositol (1-18:0, 2-18:2)  (cytoplasm)
   Genes: Hanpo2_17384
   Note: Included by getModelFromHomology

2007. PI 3,5-P2 phosphatase (1-18:2, 2-18:2), cytoplasm (t_0961)
   H2O + 1-phosphatidyl-1D-myo-inositol 3,5-bisphosphate (1-18:2, 2-18:2) => phosphate + 1-phosphatidyl-1D-myo-inositol 3-phosphate (1-18:2, 2-18:2)  (cytoplasm)
   Genes: Hanpo2_17384
   Note: Included by getModelFromHomology

2008. PI 3-P phosphatase (1-18:2, 2-18:2), cytoplasm (t_0889)
   H2O + 1-phosphatidyl-1D-myo-inositol 3-phosphate (1-18:2, 2-18:2) => phosphate + 1-phosphatidyl-1D-myo-inositol (1-18:2, 2-18:2)  (cytoplasm)
   Genes: Hanpo2_17384
   Note: Included by getModelFromHomology

2009. PI 3,5-P2 phosphatase (1-18:3, 2-18:2), cytoplasm (t_0962)
   H2O + 1-phosphatidyl-1D-myo-inositol 3,5-bisphosphate (1-18:3, 2-18:2) => phosphate + 1-phosphatidyl-1D-myo-inositol 3-phosphate (1-18:3, 2-18:2)  (cytoplasm)
   Genes: Hanpo2_17384
   Note: Included by getModelFromHomology

2010. PI 3-P phosphatase (1-18:3, 2-18:2), cytoplasm (t_0890)
   H2O + 1-phosphatidyl-1D-myo-inositol 3-phosphate (1-18:3, 2-18:2) => phosphate + 1-phosphatidyl-1D-myo-inositol (1-18:3, 2-18:2)  (cytoplasm)
   Genes: Hanpo2_17384
   Note: Included by getModelFromHomology

2011. PI 3,5-P2 phosphatase (1-16:0, 2-18:3), cytoplasm (t_0963)
   H2O + 1-phosphatidyl-1D-myo-inositol 3,5-bisphosphate (1-16:0, 2-18:3) => phosphate + 1-phosphatidyl-1D-myo-inositol 3-phosphate (1-16:0, 2-18:3)  (cytoplasm)
   Genes: Hanpo2_17384
   Note: Included by getModelFromHomology

2012. PI 3-P phosphatase (1-16:0, 2-18:3), cytoplasm (t_0891)
   H2O + 1-phosphatidyl-1D-myo-inositol 3-phosphate (1-16:0, 2-18:3) => phosphate + 1-phosphatidyl-1D-myo-inositol (1-16:0, 2-18:3)  (cytoplasm)
   Genes: Hanpo2_17384
   Note: Included by getModelFromHomology

2013. PI 3,5-P2 phosphatase (1-18:0, 2-18:3), cytoplasm (t_0964)
   H2O + 1-phosphatidyl-1D-myo-inositol 3,5-bisphosphate (1-18:0, 2-18:3) => phosphate + 1-phosphatidyl-1D-myo-inositol 3-phosphate (1-18:0, 2-18:3)  (cytoplasm)
   Genes: Hanpo2_17384
   Note: Included by getModelFromHomology

2014. PI 3-P phosphatase (1-18:0, 2-18:3), cytoplasm (t_0892)
   H2O + 1-phosphatidyl-1D-myo-inositol 3-phosphate (1-18:0, 2-18:3) => phosphate + 1-phosphatidyl-1D-myo-inositol (1-18:0, 2-18:3)  (cytoplasm)
   Genes: Hanpo2_17384
   Note: Included by getModelFromHomology

2015. PI 3,5-P2 phosphatase (1-18:3, 2-18:3), cytoplasm (t_0965)
   H2O + 1-phosphatidyl-1D-myo-inositol 3,5-bisphosphate (1-18:3, 2-18:3) => phosphate + 1-phosphatidyl-1D-myo-inositol 3-phosphate (1-18:3, 2-18:3)  (cytoplasm)
   Genes: Hanpo2_17384
   Note: Included by getModelFromHomology

2016. PI 3-P phosphatase (1-18:3, 2-18:3), cytoplasm (t_0893)
   H2O + 1-phosphatidyl-1D-myo-inositol 3-phosphate (1-18:3, 2-18:3) => phosphate + 1-phosphatidyl-1D-myo-inositol (1-18:3, 2-18:3)  (cytoplasm)
   Genes: Hanpo2_17384
   Note: Included by getModelFromHomology

2017. PI 4,5-P2 phosphatase (1-18:2, 2-18:1), cytoplasm (t_0984)
   H2O + 1-phosphatidyl-1D-myo-inositol 4,5-bisphosphate (1-18:2, 2-18:1) => phosphate + 1-phosphatidyl-1D-myo-inositol 4-phosphate (1-18:2, 2-18:1)  (cytoplasm)
   Genes: Hanpo2_17384
   Note: Included by getModelFromHomology

2018. PI 4-P phosphatase (1-18:2, 2-18:1), cytoplasm (t_0921)
   H2O + 1-phosphatidyl-1D-myo-inositol 4-phosphate (1-18:2, 2-18:1) => phosphate + 1-phosphatidyl-1D-myo-inositol (1-18:2, 2-18:1)  (cytoplasm)
   Genes: Hanpo2_17384
   Note: Included by getModelFromHomology

2019. PI 4,5-P2 phosphatase (1-18:3, 2-18:1), cytoplasm (t_0985)
   H2O + 1-phosphatidyl-1D-myo-inositol 4,5-bisphosphate (1-18:3, 2-18:1) => phosphate + 1-phosphatidyl-1D-myo-inositol 4-phosphate (1-18:3, 2-18:1)  (cytoplasm)
   Genes: Hanpo2_17384
   Note: Included by getModelFromHomology

2020. PI 4-P phosphatase (1-18:3, 2-18:1), cytoplasm (t_0922)
   H2O + 1-phosphatidyl-1D-myo-inositol 4-phosphate (1-18:3, 2-18:1) => phosphate + 1-phosphatidyl-1D-myo-inositol (1-18:3, 2-18:1)  (cytoplasm)
   Genes: Hanpo2_17384
   Note: Included by getModelFromHomology

2021. PI 4,5-P2 phosphatase (1-16:0, 2-18:2), cytoplasm (t_0986)
   H2O + 1-phosphatidyl-1D-myo-inositol 4,5-bisphosphate (1-16:0, 2-18:2) => phosphate + 1-phosphatidyl-1D-myo-inositol 4-phosphate (1-16:0, 2-18:2)  (cytoplasm)
   Genes: Hanpo2_17384
   Note: Included by getModelFromHomology

2022. PI 4-P phosphatase (1-16:0, 2-18:2), cytoplasm (t_0923)
   H2O + 1-phosphatidyl-1D-myo-inositol 4-phosphate (1-16:0, 2-18:2) => phosphate + 1-phosphatidyl-1D-myo-inositol (1-16:0, 2-18:2)  (cytoplasm)
   Genes: Hanpo2_17384
   Note: Included by getModelFromHomology

2023. PI 4,5-P2 phosphatase (1-18:0, 2-18:2), cytoplasm (t_0987)
   H2O + 1-phosphatidyl-1D-myo-inositol 4,5-bisphosphate (1-18:0, 2-18:2) => phosphate + 1-phosphatidyl-1D-myo-inositol 4-phosphate (1-18:0, 2-18:2)  (cytoplasm)
   Genes: Hanpo2_17384
   Note: Included by getModelFromHomology

2024. PI 4-P phosphatase (1-18:0, 2-18:2), cytoplasm (t_0924)
   H2O + 1-phosphatidyl-1D-myo-inositol 4-phosphate (1-18:0, 2-18:2) => phosphate + 1-phosphatidyl-1D-myo-inositol (1-18:0, 2-18:2)  (cytoplasm)
   Genes: Hanpo2_17384
   Note: Included by getModelFromHomology

2025. PI 4,5-P2 phosphatase (1-18:2, 2-18:2), cytoplasm (t_0988)
   H2O + 1-phosphatidyl-1D-myo-inositol 4,5-bisphosphate (1-18:2, 2-18:2) => phosphate + 1-phosphatidyl-1D-myo-inositol 4-phosphate (1-18:2, 2-18:2)  (cytoplasm)
   Genes: Hanpo2_17384
   Note: Included by getModelFromHomology

2026. PI 4-P phosphatase (1-18:2, 2-18:2), cytoplasm (t_0925)
   H2O + 1-phosphatidyl-1D-myo-inositol 4-phosphate (1-18:2, 2-18:2) => phosphate + 1-phosphatidyl-1D-myo-inositol (1-18:2, 2-18:2)  (cytoplasm)
   Genes: Hanpo2_17384
   Note: Included by getModelFromHomology

2027. PI 4,5-P2 phosphatase (1-18:3, 2-18:2), cytoplasm (t_0989)
   H2O + 1-phosphatidyl-1D-myo-inositol 4,5-bisphosphate (1-18:3, 2-18:2) => phosphate + 1-phosphatidyl-1D-myo-inositol 4-phosphate (1-18:3, 2-18:2)  (cytoplasm)
   Genes: Hanpo2_17384
   Note: Included by getModelFromHomology

2028. PI 4-P phosphatase (1-18:3, 2-18:2), cytoplasm (t_0926)
   H2O + 1-phosphatidyl-1D-myo-inositol 4-phosphate (1-18:3, 2-18:2) => phosphate + 1-phosphatidyl-1D-myo-inositol (1-18:3, 2-18:2)  (cytoplasm)
   Genes: Hanpo2_17384
   Note: Included by getModelFromHomology

2029. PI 4,5-P2 phosphatase (1-16:0, 2-18:3), cytoplasm (t_0990)
   H2O + 1-phosphatidyl-1D-myo-inositol 4,5-bisphosphate (1-16:0, 2-18:3) => phosphate + 1-phosphatidyl-1D-myo-inositol 4-phosphate (1-16:0, 2-18:3)  (cytoplasm)
   Genes: Hanpo2_17384
   Note: Included by getModelFromHomology

2030. PI 4-P phosphatase (1-16:0, 2-18:3), cytoplasm (t_0927)
   H2O + 1-phosphatidyl-1D-myo-inositol 4-phosphate (1-16:0, 2-18:3) => phosphate + 1-phosphatidyl-1D-myo-inositol (1-16:0, 2-18:3)  (cytoplasm)
   Genes: Hanpo2_17384
   Note: Included by getModelFromHomology

2031. PI 4,5-P2 phosphatase (1-18:0, 2-18:3), cytoplasm (t_0991)
   H2O + 1-phosphatidyl-1D-myo-inositol 4,5-bisphosphate (1-18:0, 2-18:3) => phosphate + 1-phosphatidyl-1D-myo-inositol 4-phosphate (1-18:0, 2-18:3)  (cytoplasm)
   Genes: Hanpo2_17384
   Note: Included by getModelFromHomology

2032. PI 4-P phosphatase (1-18:0, 2-18:3), cytoplasm (t_0928)
   H2O + 1-phosphatidyl-1D-myo-inositol 4-phosphate (1-18:0, 2-18:3) => phosphate + 1-phosphatidyl-1D-myo-inositol (1-18:0, 2-18:3)  (cytoplasm)
   Genes: Hanpo2_17384
   Note: Included by getModelFromHomology

2033. PI 4,5-P2 phosphatase (1-18:3, 2-18:3), cytoplasm (t_0992)
   H2O + 1-phosphatidyl-1D-myo-inositol 4,5-bisphosphate (1-18:3, 2-18:3) => phosphate + 1-phosphatidyl-1D-myo-inositol 4-phosphate (1-18:3, 2-18:3)  (cytoplasm)
   Genes: Hanpo2_17384
   Note: Included by getModelFromHomology

2034. PI 4-P phosphatase (1-18:3, 2-18:3), cytoplasm (t_0929)
   H2O + 1-phosphatidyl-1D-myo-inositol 4-phosphate (1-18:3, 2-18:3) => phosphate + 1-phosphatidyl-1D-myo-inositol (1-18:3, 2-18:3)  (cytoplasm)
   Genes: Hanpo2_17384
   Note: Included by getModelFromHomology

2035. DGPP phosphatase (1-18:2, 2-18:1), vacuolar membrane (t_0993)
   H2O + 1,2-diacylglycerol 3-diphosphate (1-18:2, 2-18:1) => phosphate + H+ + phosphatidate (1-18:2, 2-18:1)  (vacuolar membrane)
   Genes: Hanpo2_103253
   Note: Included by getModelFromHomology

2036. PA phosphatase (1-18:2, 2-18:1), vacuolar membrane (t_0223)
   H2O + phosphatidate (1-18:2, 2-18:1) => phosphate + diglyceride (1-18:2, 2-18:1)  (vacuolar membrane)
   Genes: Hanpo2_103253
   Note: Included by getModelFromHomology

2037. DGPP phosphatase (1-18:3, 2-18:1), vacuolar membrane (t_0994)
   H2O + 1,2-diacylglycerol 3-diphosphate (1-18:3, 2-18:1) => phosphate + H+ + phosphatidate (1-18:3, 2-18:1)  (vacuolar membrane)
   Genes: Hanpo2_103253
   Note: Included by getModelFromHomology

2038. PA phosphatase (1-18:3, 2-18:1), vacuolar membrane (t_0224)
   H2O + phosphatidate (1-18:3, 2-18:1) => phosphate + diglyceride (1-18:3, 2-18:1)  (vacuolar membrane)
   Genes: Hanpo2_103253
   Note: Included by getModelFromHomology

2039. DGPP phosphatase (1-16:0, 2-18:2), vacuolar membrane (t_0995)
   H2O + 1,2-diacylglycerol 3-diphosphate (1-16:0, 2-18:2) => phosphate + H+ + phosphatidate (1-16:0, 2-18:2)  (vacuolar membrane)
   Genes: Hanpo2_103253
   Note: Included by getModelFromHomology

2040. PA phosphatase (1-16:0, 2-18:2), vacuolar membrane (t_0225)
   H2O + phosphatidate (1-16:0, 2-18:2) => phosphate + diglyceride (1-16:0, 2-18:2)  (vacuolar membrane)
   Genes: Hanpo2_103253
   Note: Included by getModelFromHomology

2041. DGPP phosphatase (1-18:0, 2-18:2), vacuolar membrane (t_0996)
   H2O + 1,2-diacylglycerol 3-diphosphate (1-18:0, 2-18:2) => phosphate + H+ + phosphatidate (1-18:0, 2-18:2)  (vacuolar membrane)
   Genes: Hanpo2_103253
   Note: Included by getModelFromHomology

2042. PA phosphatase (1-18:0, 2-18:2), vacuolar membrane (t_0226)
   H2O + phosphatidate (1-18:0, 2-18:2) => phosphate + diglyceride (1-18:0, 2-18:2)  (vacuolar membrane)
   Genes: Hanpo2_103253
   Note: Included by getModelFromHomology

2043. DGPP phosphatase (1-18:2, 2-18:2), vacuolar membrane (t_0997)
   H2O + 1,2-diacylglycerol 3-diphosphate (1-18:2, 2-18:2) => phosphate + H+ + phosphatidate (1-18:2, 2-18:2)  (vacuolar membrane)
   Genes: Hanpo2_103253
   Note: Included by getModelFromHomology

2044. PA phosphatase (1-18:2, 2-18:2), vacuolar membrane (t_0227)
   H2O + phosphatidate (1-18:2, 2-18:2) => phosphate + diglyceride (1-18:2, 2-18:2)  (vacuolar membrane)
   Genes: Hanpo2_103253
   Note: Included by getModelFromHomology

2045. DGPP phosphatase (1-18:3, 2-18:2), vacuolar membrane (t_0998)
   H2O + 1,2-diacylglycerol 3-diphosphate (1-18:3, 2-18:2) => phosphate + H+ + phosphatidate (1-18:3, 2-18:2)  (vacuolar membrane)
   Genes: Hanpo2_103253
   Note: Included by getModelFromHomology

2046. PA phosphatase (1-18:3, 2-18:2), vacuolar membrane (t_0228)
   H2O + phosphatidate (1-18:3, 2-18:2) => phosphate + diglyceride (1-18:3, 2-18:2)  (vacuolar membrane)
   Genes: Hanpo2_103253
   Note: Included by getModelFromHomology

2047. DGPP phosphatase (1-16:0, 2-18:3), vacuolar membrane (t_0999)
   H2O + 1,2-diacylglycerol 3-diphosphate (1-16:0, 2-18:3) => phosphate + H+ + phosphatidate (1-16:0, 2-18:3)  (vacuolar membrane)
   Genes: Hanpo2_103253
   Note: Included by getModelFromHomology

2048. PA phosphatase (1-16:0, 2-18:3), vacuolar membrane (t_0229)
   H2O + phosphatidate (1-16:0, 2-18:3) => phosphate + diglyceride (1-16:0, 2-18:3)  (vacuolar membrane)
   Genes: Hanpo2_103253
   Note: Included by getModelFromHomology

2049. DGPP phosphatase (1-18:0, 2-18:3), vacuolar membrane (t_1000)
   H2O + 1,2-diacylglycerol 3-diphosphate (1-18:0, 2-18:3) => phosphate + H+ + phosphatidate (1-18:0, 2-18:3)  (vacuolar membrane)
   Genes: Hanpo2_103253
   Note: Included by getModelFromHomology

2050. PA phosphatase (1-18:0, 2-18:3), vacuolar membrane (t_0230)
   H2O + phosphatidate (1-18:0, 2-18:3) => phosphate + diglyceride (1-18:0, 2-18:3)  (vacuolar membrane)
   Genes: Hanpo2_103253
   Note: Included by getModelFromHomology

2051. DGPP phosphatase (1-18:3, 2-18:3), vacuolar membrane (t_1001)
   H2O + 1,2-diacylglycerol 3-diphosphate (1-18:3, 2-18:3) => phosphate + H+ + phosphatidate (1-18:3, 2-18:3)  (vacuolar membrane)
   Genes: Hanpo2_103253
   Note: Included by getModelFromHomology

2052. PA phosphatase (1-18:3, 2-18:3), vacuolar membrane (t_0231)
   H2O + phosphatidate (1-18:3, 2-18:3) => phosphate + diglyceride (1-18:3, 2-18:3)  (vacuolar membrane)
   Genes: Hanpo2_103253
   Note: Included by getModelFromHomology

2053. lysoPA phosphatase (18:2), cytoplasm (t_1002)
   H2O + 1-acyl-sn-glycerol 3-phosphate (18:2) => phosphate + 1-monoglyceride (18:2)  (cytoplasm)
   Genes: Hanpo2_17232
   Note: Included by getModelFromHomology

2054. lysoPA phosphatase (18:3), cytoplasm (t_1003)
   H2O + 1-acyl-sn-glycerol 3-phosphate (18:3) => phosphate + 1-monoglyceride (18:3)  (cytoplasm)
   Genes: Hanpo2_17232
   Note: Included by getModelFromHomology

2055. lysoPA phosphatase (18:2), vacuolar membrane (t_1004)
   H2O + 1-acyl-sn-glycerol 3-phosphate (18:2) => phosphate + 1-monoglyceride (18:2)  (vacuolar membrane)
   Genes: Hanpo2_103253
   Note: Included by getModelFromHomology

2056. lysoPA phosphatase (18:3), vacuolar membrane (t_1005)
   H2O + 1-acyl-sn-glycerol 3-phosphate (18:3) => phosphate + 1-monoglyceride (18:3)  (vacuolar membrane)
   Genes: Hanpo2_103253
   Note: Included by getModelFromHomology

2057. TAG lipase (1-18:2, 2-18:1, 3-16:0), lipid particle (t_1009)
   H2O + triglyceride (1-18:2, 2-18:1, 3-16:0) => H+ + palmitate + diglyceride (1-18:2, 2-18:1)  (lipid particle)
   Genes: Hanpo2_16495
   Note: Included by getModelFromHomology

2058. DAG lipase (1-18:2, 2-18:1), lipid particle (t_1040)
   H2O + diglyceride (1-18:2, 2-18:1) => H+ + oleate + 1-monoglyceride (18:2)  (lipid particle)
   Genes: Hanpo2_16495
   Note: Included by getModelFromHomology

2059. TAG lipase (1-18:3, 2-18:1, 3-16:0), lipid particle (t_1010)
   H2O + triglyceride (1-18:3, 2-18:1, 3-16:0) => H+ + palmitate + diglyceride (1-18:3, 2-18:1)  (lipid particle)
   Genes: Hanpo2_16495
   Note: Included by getModelFromHomology

2060. DAG lipase (1-18:3, 2-18:1), lipid particle (t_1041)
   H2O + diglyceride (1-18:3, 2-18:1) => H+ + oleate + 1-monoglyceride (18:3)  (lipid particle)
   Genes: Hanpo2_16495
   Note: Included by getModelFromHomology

2061. TAG lipase (1-16:0, 2-18:2, 3-16:0), lipid particle (t_1011)
   H2O + triglyceride (1-16:0, 2-18:2, 3-16:0) => H+ + palmitate + diglyceride (1-16:0, 2-18:2)  (lipid particle)
   Genes: Hanpo2_16495
   Note: Included by getModelFromHomology

2062. DAG lipase (1-16:0, 2-18:2), lipid particle (t_1042)
   H2O + diglyceride (1-16:0, 2-18:2) => H+ + 1-monoglyceride (16:0) + linoleate  (lipid particle)
   Genes: Hanpo2_16495
   Note: Included by getModelFromHomology

2063. TAG lipase (1-18:0, 2-18:2, 3-16:0), lipid particle (t_1012)
   H2O + triglyceride (1-18:0, 2-18:2, 3-16:0) => H+ + palmitate + diglyceride (1-18:0, 2-18:2)  (lipid particle)
   Genes: Hanpo2_16495
   Note: Included by getModelFromHomology

2064. DAG lipase (1-18:0, 2-18:2), lipid particle (t_1043)
   H2O + diglyceride (1-18:0, 2-18:2) => H+ + 1-monoglyceride (18:0) + linoleate  (lipid particle)
   Genes: Hanpo2_16495
   Note: Included by getModelFromHomology

2065. TAG lipase (1-18:2, 2-18:2, 3-16:0), lipid particle (t_1013)
   H2O + triglyceride (1-18:2, 2-18:2, 3-16:0) => H+ + palmitate + diglyceride (1-18:2, 2-18:2)  (lipid particle)
   Genes: Hanpo2_16495
   Note: Included by getModelFromHomology

2066. DAG lipase (1-18:2, 2-18:2), lipid particle (t_1044)
   H2O + diglyceride (1-18:2, 2-18:2) => H+ + linoleate + 1-monoglyceride (18:2)  (lipid particle)
   Genes: Hanpo2_16495
   Note: Included by getModelFromHomology

2067. TAG lipase (1-18:3, 2-18:2, 3-16:0), lipid particle (t_1014)
   H2O + triglyceride (1-18:3, 2-18:2, 3-16:0) => H+ + palmitate + diglyceride (1-18:3, 2-18:2)  (lipid particle)
   Genes: Hanpo2_16495
   Note: Included by getModelFromHomology

2068. DAG lipase (1-18:3, 2-18:2), lipid particle (t_1045)
   H2O + diglyceride (1-18:3, 2-18:2) => H+ + linoleate + 1-monoglyceride (18:3)  (lipid particle)
   Genes: Hanpo2_16495
   Note: Included by getModelFromHomology

2069. TAG lipase (1-16:0, 2-18:3, 3-16:0), lipid particle (t_1015)
   H2O + triglyceride (1-16:0, 2-18:3, 3-16:0) => H+ + palmitate + diglyceride (1-16:0, 2-18:3)  (lipid particle)
   Genes: Hanpo2_16495
   Note: Included by getModelFromHomology

2070. DAG lipase (1-16:0, 2-18:3), lipid particle (t_1046)
   H2O + diglyceride (1-16:0, 2-18:3) => H+ + 1-monoglyceride (16:0) + linolenate  (lipid particle)
   Genes: Hanpo2_16495
   Note: Included by getModelFromHomology

2071. TAG lipase (1-18:0, 2-18:3, 3-16:0), lipid particle (t_1016)
   H2O + triglyceride (1-18:0, 2-18:3, 3-16:0) => H+ + palmitate + diglyceride (1-18:0, 2-18:3)  (lipid particle)
   Genes: Hanpo2_16495
   Note: Included by getModelFromHomology

2072. DAG lipase (1-18:0, 2-18:3), lipid particle (t_1047)
   H2O + diglyceride (1-18:0, 2-18:3) => H+ + 1-monoglyceride (18:0) + linolenate  (lipid particle)
   Genes: Hanpo2_16495
   Note: Included by getModelFromHomology

2073. TAG lipase (1-18:3, 2-18:3, 3-16:0), lipid particle (t_1017)
   H2O + triglyceride (1-18:3, 2-18:3, 3-16:0) => H+ + palmitate + diglyceride (1-18:3, 2-18:3)  (lipid particle)
   Genes: Hanpo2_16495
   Note: Included by getModelFromHomology

2074. DAG lipase (1-18:3, 2-18:3), lipid particle (t_1048)
   H2O + diglyceride (1-18:3, 2-18:3) => H+ + linolenate + 1-monoglyceride (18:3)  (lipid particle)
   Genes: Hanpo2_16495
   Note: Included by getModelFromHomology

2075. TAG lipase (1-18:2, 2-18:1, 3-18:0), lipid particle (t_1020)
   H2O + triglyceride (1-18:2, 2-18:1, 3-18:0) => H+ + stearate + diglyceride (1-18:2, 2-18:1)  (lipid particle)
   Genes: Hanpo2_16495
   Note: Included by getModelFromHomology

2076. TAG lipase (1-18:3, 2-18:1, 3-18:0), lipid particle (t_1021)
   H2O + triglyceride (1-18:3, 2-18:1, 3-18:0) => H+ + stearate + diglyceride (1-18:3, 2-18:1)  (lipid particle)
   Genes: Hanpo2_16495
   Note: Included by getModelFromHomology

2077. TAG lipase (1-18:0, 2-18:2, 3-18:0), lipid particle (t_1022)
   H2O + triglyceride (1-18:0, 2-18:2, 3-18:0) => H+ + stearate + diglyceride (1-18:0, 2-18:2)  (lipid particle)
   Genes: Hanpo2_16495
   Note: Included by getModelFromHomology

2078. TAG lipase (1-18:2, 2-18:2, 3-18:0), lipid particle (t_1023)
   H2O + triglyceride (1-18:2, 2-18:2, 3-18:0) => H+ + stearate + diglyceride (1-18:2, 2-18:2)  (lipid particle)
   Genes: Hanpo2_16495
   Note: Included by getModelFromHomology

2079. TAG lipase (1-18:3, 2-18:2, 3-18:0), lipid particle (t_1024)
   H2O + triglyceride (1-18:3, 2-18:2, 3-18:0) => H+ + stearate + diglyceride (1-18:3, 2-18:2)  (lipid particle)
   Genes: Hanpo2_16495
   Note: Included by getModelFromHomology

2080. TAG lipase (1-18:0, 2-18:3, 3-18:0), lipid particle (t_1025)
   H2O + triglyceride (1-18:0, 2-18:3, 3-18:0) => H+ + stearate + diglyceride (1-18:0, 2-18:3)  (lipid particle)
   Genes: Hanpo2_16495
   Note: Included by getModelFromHomology

2081. TAG lipase (1-18:3, 2-18:3, 3-18:0), lipid particle (t_1026)
   H2O + triglyceride (1-18:3, 2-18:3, 3-18:0) => H+ + stearate + diglyceride (1-18:3, 2-18:3)  (lipid particle)
   Genes: Hanpo2_16495
   Note: Included by getModelFromHomology